UDP-alpha-D-xylose biosynthesis in Rickenella mellea

Class: Nucleotide-sugar biosynthesis. Proteins placed by automatic annotation (unreviewed entries).

Sub-pathway: UDP-alpha-D-xylose from UDP-alpha-D-glucuronate
Step 1 of 1: UDP-glucuronate decarboxylase (EC 4.1.1.35). Genes: BD410DRAFT_780231 (A0A4V6PN29), BD410DRAFT_782826 (A0A4Y7QGJ0)
  UDP-alpha-D-glucuronate + H(+) = UDP-alpha-D-xylose + CO2 [RHEA:23916]
